(R)-mevalonate biosynthesis in Cytospora schulzeri

Class: Metabolic intermediate biosynthesis. Proteins placed by automatic annotation (unreviewed entries).

Sub-pathway: (R)-mevalonate from acetyl-CoA
Step 3 of 3: hydroxymethylglutaryl-CoA reductase (NADPH) (EC 1.1.1.34). Genes: VMCG_08637 (A0A423VTE7)
  (R)-mevalonate + 2 NADP(+) + CoA = (3S)-3-hydroxy-3-methylglutaryl-CoA + 2 NADPH + 2 H(+) [RHEA:15989]
